1192864.20 (emmamglass/ProbioticsAndWomensHealth): Reactions with no subsystem
Organism: Leptospira mayottensis 200901116
108 reactions and 156 genes.
Identifiers like lmay:DPV73_12220 are KEGG genes, often of other species, which seem to stand in for this genome's matching genes.

1. Atp:L-Selenomethione S-Adenosyltransferase (rxn03264_c), EC 2.5.1.6
   Selenomethionine + H2O + ATP <=> Se-Adenosylselenomethionine + Phosphate + PPi + H+  (cytosol)
   Genes: lmay:DPV73_12220

2. (FeFe)-hydrogenase (rxn35454_c), EC 1.12.7.2, 1.12.99.-
   2 Reducedferredoxin + 2 H+ <=> 2 Oxidizedferredoxin + H2  (cytosol)
   Genes: thg:TCELL_1277 or barc:AOA65_1904 or nth:Nther_0884 or tsc:TSC_c14200 or emi:Emin_1130 or hut:Huta_2227

3. Hydrogen-sulfide:ferredoxin oxidoreductase (rxn35488_c), EC 1.8.7.1
   7 H+ + Selenite + 6 Reducedferredoxin <=> 3 H2O + Selenide + 6 Oxidizedferredoxin  (cytosol)
   Genes: lmay:DPV73_06480

4. Zeta Carotene Hydrogen Donor Oxygen Oxidoreductase (rxn31452_c)
   Neurosporene + H2 => zeta-Carotene  (cytosol)
   Genes: pof:GS400_07980

5. 1,2-Dihydroxy-1,2-dihydrophenylacetyl-CoA Hydratase/Isomerase/Ketothiolase complex (rxn12772_c)
   1,2-Dihydroxy-1,2-dihydrophenylacetyl-CoA + 2 H2O + CoA <=> Acetyl-CoA + H+ + (3S)-3-Hydroxyadipyl-CoA + H2  (cytosol)

6. Cofactor Pool (cofactor_rxn)
   0.005 Nicotinamide + 0.005 Mn2+ + 0.005 Na+ + 0.005 Ca2+ + 0.005 BIOT + 0.005 PAN + 0.005 Pyridoxol + 0.005 Folate + 0.005 ABEE + 0.005 Riboflavin + 0.005 Thiamin + 0.005 Co2+ + 0.005 Mg + 0.005 Fe2+ + 0.005 K+ + 0.005 Cl- + 0.005 Acetyl-CoA + 0.0005 CoA + 0.0005 FAD + 0.005 NAD + 0.005 NADH + 0.005 NADP + 0.005 NADPH + 0.005 ATP + 0.005 ADP + 0.5 Phosphate + 0.005 PPi + 0.005 GTP + 0.005 GDP => Cofactor Pool  (cytosol)

7. Biomass Reaction (biomass_GmPos)
   0.4 Protein biosynthesis + 0.15 RNA transcription + 0.05 DNA replication + 0.05 Lipid + 0.2 Cell Wall polymer + 0.2 Cofactor Pool + 20 H2O + 20 ATP => Biomass + 20 ADP + 20 Phosphate  (cytosol)

8. Phenylacetyl-CoA oxygenase/reductase (rxn12776_c)
   O2 + Phenylacetyl-CoA + H2 <=> 1,2-Dihydroxy-1,2-dihydrophenylacetyl-CoA  (cytosol)

9. Udp-N-Acetyl-D-Galactosamine:D-Glucuronyl-N-Acetyl-1,3-Beta-D-Galactosaminylproteoglycan Beta-1,4-N-Acetylgalactosaminyltransferase (rxn06741_c), EC 2.4.1.175
   D-Glucuronyl-N-acetyl-1,3-beta-D-galactosaminylproteoglycan + UDP-N-acetyl-D-galactosamine <=> N-Acetyl-beta-D-galactosaminyl-1,4-beta-D-glucuronyl-N-acetyl-1,3- beta-D-galactosaminylproteoglycan + UDP  (cytosol)
   Genes: this:HZT40_01820 or this:HZT40_01845 or ifl:C1H71_08995

10. Pled (rxn26310_c), EC 2.7.7.65
   2 GTP <=> cdiGMP + 2 PPi + 2 H+  (cytosol)
   Genes: apai:APAC_0499 or tkm:TK90_0100 or magn:WV31_00700 or dak:DaAHT2_1538 or sua:Saut_0637 or ppsc:EHS13_33865 or dwd:DSCW_56680 or slac:SKTS_23530 or des:DSOUD_1479 or glo:Glov_1760 or wsu:WS0414 or kst:KSMBR1_1896 or tph:TPChic_0981 or agv:OJF2_49420 or gba:J421_2715 or dsf:UWK_03168 or cck:Ccar_06880 or pcay:FRD00_28285 or mzi:HWN40_06070 or din:Selin_2550 or afw:Anae109_2257 or ahs:AHALO_1314 or acp:A2cp1_2585 or mbu:Mbur_2108 or ome:OLMES_3581 or mthr:MSTHT_0740 or mbu:Mbur_1899 or dwd:DSCW_34400 or tjr:TherJR_1765 or cale:FDN13_13375 or csn:Cyast_1025 or ppd:Ppro_1380 or aab:A4R43_11530 or dms:E8L03_02300

11. Phosphodiesterase (Misleading) (rxn26073_c), EC 3.1.4.52
   H2O + cdiGMP <=> 5'-Phosphoguanylyl(3'->5')guanosine + H+  (cytosol)
   Genes: amal:I607_15875 or enf:AKI40_0896 or kor:AWR26_15100 or sks:FCN78_13890 or lew:DAI21_21145 or vas:GT360_09370 or scot:HBA18_16695 or salh:HMF8227_02526 or amac:MASE_09290

12. Cytochrome C Oxidase (rxn33884_c), EC 1.7.2.1, 1.9.3.1
   O2 + 4 H+ + 4 Cytochrome c2+ <=> 2 H2O + 4 Cytochrome c3+  (cytosol)
   Genes: lbl:LBL_0278 or hhy:Halhy_4875 or oct:FTO60_14680 or lmay:DPV73_06715 or apac:S7S_13375 or lbj:LBJ_2795

13. rxn03282 (rxn03282_c), EC 1.1.1.1
   5beta-Cholestane-3alpha,7alpha,26-triol + NAD <=> 3alpha,7alpha-Dihydroxy-5beta-cholestan-26-al + NADH + H+  (cytosol)
   Genes: tpe:Tpen_1516 or lil:LA_0325 or bxe:Bxe_C1266

14. 3alpha,7alpha-Dihydroxy-5beta-cholestan-26-al:NAD+ oxidoreductase (rxn33557_c), EC 1.2.1.3
   H2O + NAD + 3alpha,7alpha-Dihydroxy-5beta-cholestan-26-al <=> 3alpha,7alpha-Dihydroxy-5beta-cholestanate + NADH + 2 H+  (cytosol)
   Genes: lic:LIC_12761 or lmay:DPV73_02815 or sld:T261_0279

15. tRNA containing 5-carboxymethylaminomethyl-2-thiouridine:oxygenoxidoreductase (rxn13976_c), EC 1.5.3.-
   tRNA containing cnm5s2U + H2O + O2 <=> Glyoxalate + tRNA containing 5-aminomethyl-2-thiouridine + H2O2  (cytosol)
   Genes: lmay:DPV73_03755

16. S-adenosyl-L-methionine:tRNA 5-methylaminomethyl-2-thiouridinemethyltransferase (rxn14216_c), EC 2.1.1.61
   tRNA containing 5-aminomethyl-2-thiouridine + S-Adenosyl-L-methionine <=> tRNA containing 5-methylaminomethyl-2-thiouridylate + S-Adenosyl-homocysteine + H+  (cytosol)
   Genes: lmay:DPV73_03755

17. tRNA-guanine:queuine tRNA-ribosyltransferase (rxn06485_c), EC 2.4.2.29
   Base Q + tRNA guanine <=> tRNA queuine + Guanine  (cytosol)
   Genes: psf:PSE_3210 or lmay:DPV73_10325

18. N-Acetylmuramoyl-Ala amidohydrolase (rxn02875_c), EC 3.5.1.28
   N-Acetylmuramoyl-Ala + H2O <=> N-Acetyl-D-muramoate + L-Alanine  (cytosol)
   Genes: cth:Cthe_0605 or lmay:DPV73_07920 or lmay:DPV73_08455 or bae:BATR1942_04080 or lmay:DPV73_13945 or cpo:COPRO5265_1143 or bthu:YBT1518_02055

19. Protein biosynthesis (protein_rxn)
   0.5 L-Alanine + 0.25 L-Arginine + 0.5 L-Asparagine + 0.5 L-Aspartate + 0.05 L-Cysteine + 0.25 L-Glutamine + 0.5 L-Glutamate + 0.5 Glycine + 0.05 L-Histidine + 0.5 L-Isoleucine + 0.5 L-Leucine + 0.5 L-Lysine + 0.25 L-Methionine + 0.5 L-Phenylalanine + 0.25 L-Proline + 0.5 L-Serine + 0.5 L-Threonine + 0.05 L-Tryptophan + 0.25 L-Tyrosine + 0.5 L-Valine + H2O + 20 ATP => Protein biosynthesis + 20 ADP + 20 Phosphate  (cytosol)

20. 2-Acylglycerol Acylhydrolase (rxn00984_c), EC 3.1.1.23
   2-Glyceride + H2O <=> Carboxylic acid + H+ + Glycerol  (cytosol)
   Genes: mlq:ASQ50_08260 or pset:THL1_3734

21. Monocarboxylic acid amide amidohydrolase (rxn06522_c), EC 3.5.1.4
   Monocarboxylic acid amide + H2O <=> NH3 + Carboxylic acid  (cytosol)
   Genes: lagg:B0E33_10030

22. cardiolipin synthase (periplasmic, n-C18:0) (rxn08231_c)
   2 Phosphatidylglycerol dioctadecanoyl <=> Glycerol + cardiolipin tetraoctadecanoyl  (cytosol)

23. cardiolipin hydrolase (periplasm, n-C18:0) (rxn08224_c)
   cardiolipin tetraoctadecanoyl + H2O <=> 1,2-dioctadecanoyl-sn-glycerol 3-phosphate + Phosphatidylglycerol dioctadecanoyl  (cytosol)

24. Phospholipase A1 (phosphatidate, n-C18:0) (periplasm) (rxn09128_c), EC 3.1.1.32
   1,2-dioctadecanoyl-sn-glycerol 3-phosphate + H2O <=> ocdca + 2-octadecanoyl-sn-glycerol 3-phosphate + H+  (cytosol)

25. Lysophospholipase L2 (2-acylglycerophosphotidate, n-C18:0) (rxn08822_c), EC 3.1.1.5
   H2O + 2-octadecanoyl-sn-glycerol 3-phosphate <=> 2 H+ + Glycerol-3-phosphate + ocdca  (cytosol)

26. Lysophospholipase L1 (2-acylglycerophosphotidate, n-C16:0) (periplasm) (rxn08799_c), EC 3.1.1.5
   1-hexadecanoyl-sn-glycerol 3-phosphate + H2O <=> 2 H+ + Glycerol-3-phosphate + Palmitate  (cytosol)

27. Phosphatidylglycerol synthase (n-C14:0) (rxn09109_c), EC 2.7.8.5
   Glycerol-3-phosphate + CDP-1,2-ditetradecanoylglycerol <=> CMP + Phosphatidylglycerophosphate ditetradecanoyl  (cytosol)

28. Lipid composition (lipid_rxn)
   0.005 Phosphatidylglycerophosphate ditetradecanoyl + 0.005 Phosphatidylglycerophosphate dihexadecanoyl + 0.005 Phosphatidylglycerol dioctadecanoyl + 0.005 Diglucosyl-1,2 dipalmitoylglycerol + 0.005 Diglucosyl-1,2 dimyristoylglycerol + 0.005 Monoglucosyl-1,2 dipalmitoylglycerol + 0.005 Monoglucosyl-1,2 dimyristoylglycerol => Lipid  (cytosol)

29. myristoyl-glycerol-3-phosphate O-acyltransferase (rxn10203_c), EC 2.3.1.15
   Glycerol-3-phosphate + Myristoyl-CoA <=> CoA + 1-tetradecanoyl-sn-glycerol 3-phosphate  (cytosol)

30. myristoyl-1-acylglycerol-3-phosphate O-acyltransferase (rxn10212_c), EC 2.3.1.51
   1-tetradecanoyl-sn-glycerol 3-phosphate + H+ + Myristoyl-CoA <=> CoA + 1,2-ditetradecanoyl-sn-glycerol 3-phosphate  (cytosol)

31. CDP-Diacylglycerol pyrophostatase (n-C14:0) (rxn08200_c), EC 3.6.1.26
   CDP-1,2-ditetradecanoylglycerol + H2O <=> 1,2-ditetradecanoyl-sn-glycerol 3-phosphate + CMP + H+  (cytosol)

32. diacylglycerol kinase (n-C14:0) (rxn08295_c), EC 2.7.1.107
   ATP + 1,2-Diacyl-sn-glycerol ditetradecanoyl <=> ADP + 1,2-ditetradecanoyl-sn-glycerol 3-phosphate  (cytosol)

33. Phosphatidylglycerol synthase (n-C16:0) (rxn09111_c), EC 2.7.8.5
   Glycerol-3-phosphate + CDP-1,2-dihexadecanoylglycerol <=> CMP + Phosphatidylglycerophosphate dihexadecanoyl  (cytosol)

34. fatty acid synthase (n-C18:0) (rxn09429_c)
   2 NADPH + 3 H+ + Malonyl-CoA + Palmitate => H2O + 2 NADP + CoA + CO2 + ocdca  (cytosol)

35. 2-Propyn-1-al:NAD+ oxidoreductase (rxn32956_c), EC 1.2.1.3
   2-Propyn-1-al + H2O + NAD <=> Propynoate + NADH + 2 H+  (cytosol)
   Genes: lic:LIC_12761 or lmay:DPV73_02815 or sld:T261_0279

36. CTP:tRNA cytidylyltransferase (rxn16221_c), EC 2.7.7.72
   CTP + tRNA with a 3' cytidine <=> tRNA with a 3' CC + PPi + H+  (cytosol)
   Genes: fmo:C4N19_00565 or tnr:Thena_1247 or xoo:XOO3900 or lbi:LEPBI_I2850 or bba:Bd1820

37. ATP:tRNA adenylyltransferase (rxn16223_c), EC 2.7.7.72
   tRNA with a 3' CC + ATP <=> tRNA with a 3' CCA end + PPi + H+  (cytosol)
   Genes: fmo:C4N19_00565 or tnr:Thena_1247 or xoo:XOO3900 or lbi:LEPBI_I2850 or bba:Bd1820

38. ATP:adenylylsulfate 3'-phosphotransferase (rxn03372_c), EC 2.7.1.25
   Adenylylselenate + ATP <=> 3'-Phosphoadenylylselenate + ADP + H+  (cytosol)
   Genes: nmv:NITMOv2_0338 or cdq:BOQ54_18705 or sno:Snov_3279 or brk:CWS35_01960 or bja:bll1475 or trb:HB776_07385

39. Udp Glucose Nad 6 Oxidoreductase (rxn31394_c)
   UDP-glucose + H2O + NAD => NADH + 4 H+ + UDPglucuronate  (cytosol)
   Genes: lmay:DPV73_16895

40. Alpha-D-Glucuronate:N-Acetyl-Beta-D-Galactosaminyl-(1->4)-Beta-D-Glucuronosyl-Proteoglycan 3-Beta-Glucuronosyltransferase (rxn07241_c), EC 2.4.1.226
   N-Acetyl-beta-D-galactosaminyl-(1->4)-beta-D- glucuronosylproteoglycan + UDPglucuronate <=> beta-D-Glucuronosyl-(1->3)-N-acetyl-beta-D-galactosaminyl-(1->4)- beta-D-glucuronosylproteoglycan + UDP  (cytosol)
   Genes: this:HZT40_01820 or this:HZT40_01845 or ifl:C1H71_08995

41. (S)-2-Acetolactate pyruvate-lyase (carboxylating) (rxn34626_c), EC 2.2.1.6
   Pyruvate + 2-Hydroxyethyl-ThPP <=> TPP + (2S)-2-hydroxy-2-methyl-3-oxobutanoate  (cytosol)
   Genes: lmay:DPV73_11920 or lmay:DPV73_11915 or rub:GBA63_11955

42. (S)-2-Aceto-2-hydroxybutanoate pyruvate-lyase (carboxylating) (rxn31792_c), EC 2.2.1.6
   2-Oxobutyrate + 2-Hydroxyethyl-ThPP <=> TPP + 2-Aceto-2-hydroxybutanoate  (cytosol)
   Genes: lmay:DPV73_11920 or lmay:DPV73_11915 or rub:GBA63_11955

43. 2-Acetolactate pyruvate-lyase (carboxylating) (rxn33391_c), EC 2.2.1.6
   Pyruvate + 2-Hydroxyethyl-ThPP <=> TPP + ALCTT  (cytosol)
   Genes: lmay:DPV73_11920 or lmay:DPV73_11915 or rub:GBA63_11955

44. O3-Acetyl-L-serine acetate-lyase (adding hydrogen sulfide) (rxn33241_c), EC 2.5.1.47, 2.5.1.49
   H2S2O3 + O-Acetyl-L-serine + trdrd <=> Sulfite + Acetate + H+ + L-Cysteine + trdox  (cytosol)
   Genes: lmay:DPV73_16160 or lmay:DPV73_15475 or lmay:DPV73_13490

45. Citrate Oxaloacetate-Lyase (Forming Acetate From The Pro-S Carboxymethyl Group Of Citrate) (rxn00265_c), EC 4.1.3.6
   Citrate <=> Acetate + Oxaloacetate  (cytosol)
   Genes: lmay:DPV73_11200

46. Hydrogen Sulfide Nadp Oxidoreductase (rxn31408_c)
   3 H2O + NADP + H2S <=> NADPH + 5 H+ + Sulfite  (cytosol)
   Genes: ala:BFG52_02930

47. O-Succinylhomoserine (Thiol)-Lyase (rxn32907_c), EC 2.5.1.48
   L-Cysteine + O-Succinyl-L-homoserine => Cystathionine + Succinate + H+  (cytosol)
   Genes: lmay:DPV73_04985

48. Cyanoglycoside glucohydrolase (rxn32425_c), EC 3.2.1.21
   Cyanoglycoside + H2O <=> Cyanohydrin + D-Glucose  (cytosol)
   Genes: lxy:O159_27230

49. UDP-N-acetyl-D-glucosamine:protein-O-beta-N-acetyl-D-glucosaminyl transferase (rxn16520_c), EC 2.4.1.255
   [Protein]-L-serine + UDP-N-acetylglucosamine <=> [Protein]-3-O-(N-acetyl-D-glucosaminyl)-L-serine + UDP  (cytosol)
   Genes: hvn:EI420_17230 or aoz:HUE56_20200 or mthd:A3224_11795 or tvi:Thivi_0880 or sye:Syncc9902_0114

50. Methanol Hydrogen Peroxide Oxidoreductase (rxn31397_c), EC 1.11.1.21, 1.11.1.6, 1.11.1.7
   Methanol + H2O2 => Formaldehyde + 2 H2O  (cytosol)
   Genes: lmay:DPV73_12675 or sauo:BV401_39280

51. NADH:(quinone-acceptor) oxidoreductase (rxn06429_c), EC 1.6.5.2
   Vitamin K + NADH + H+ <=> Reduced Vitamin K + NAD  (cytosol)
   Genes: tmo:TMO_c0137 or dat:HRM2_16600 or pact:CA264_10595

52. Dihydrolipoyllysine-Residue (2-Methylpropanoyl)Transferase, Isovaleryl-Coa Forming (rxn35539_c), EC 2.3.1.168
   S-(3-Methylbutanoyl)-dihydrolipoamide + CoA <=> Dihydrolipoamide + Isovaleryl-CoA  (cytosol)
   Genes: egn:BMF35_a1745

53. Dihydrolipoamide Dehydrogenase (rxn38078_c), EC 1.8.1.4
   NAD + Dihydrolipoamide <=> NADH + H+ + Lipoamide  (cytosol)
   Genes: lbl:LBL_1389 or lmay:DPV73_17140 or lmay:DPV73_11120

54. PYRUVATEDECARB-RXN (rxn38276_c), EC 1.2.4.1
   Lipoamide + Pyruvate + H+ => S-Acetyldihydrolipoamide + CO2  (cytosol)
   Genes: lmay:DPV73_13180 or lmay:DPV73_13175

55. 3-Methyl-2-Oxobutanoate:Lipoamide Oxidoreductase(Decarboxylating And Acceptor-2-Methylpropanoylating) (rxn30541_c), EC 1.2.4.4
   H+ + 3-Methyl-2-oxobutanoate + Lipoamide => CO2 + S-(2-Methylpropionyl)-dihydrolipoamide  (cytosol)
   Genes: stq:Spith_2022

56. 2-oxoisovalerate dehydrogenase, putative / 3-methyl-2-oxobutanoate dehydrogenase, putative / branched-chain alpha-keto acid dehydrogenase E1 alpha subunit, putative (rxn31250_c), EC 1.2.4.4
   2-Oxo-3-methylvalerate + H+ + Lipoamide <=> CO2 + S-(2-Methylbutanoyl)-dihydrolipoamide  (cytosol)
   Genes: stq:Spith_2022

57. Dihydrolipoyllysine-Residue (2-Methylpropanoyl)Transferase, 2-Methylbutanoyl-Coa Forming (rxn35537_c), EC 2.3.1.168
   S-(2-Methylbutanoyl)-dihydrolipoamide + CoA <=> 2-Methylbutyryl-CoA + Dihydrolipoamide  (cytosol)
   Genes: egn:BMF35_a1745

58. Aconitate Hydratase, Glyoxysome (rxn35518_c), EC 4.2.1.3
   Citrate <=> Isocitrate  (cytosol)
   Genes: hyf:DTO96_101282 or lmay:DPV73_19375

59. biotin carboxylase (rxn34708_c), EC 6.3.4.14
   Holo-[carboxylase] + ATP + H2CO3 <=> Carboxybiotin-carboxyl-carrier protein + ADP + Phosphate + H+  (cytosol)
   Genes: asip:AQUSIP_19940

60. N-acyl-L-homoserine-lactone lactonohydrolase (rxn14399_c), EC 3.1.1.81
   N-Acyl-L-homoserine lactone + H2O <=> N-Acyl-L-homoserine + H+  (cytosol)
   Genes: lbj:LBJ_0107 or lbl:LBL_0193 or srub:C2R22_24295

61. GDP-mannose:GlcA-beta-(1->2)-D-Man-alpha-(1->3)-D-Glc-beta-(1->4)-D-Glc-alpha-1-diphospho-ditrans,octacis-undecaprenol 4-beta-mannosyltransferase (rxn16582_c), EC 2.4.1.251
   D-GlcA-beta-(1->2)-D-Man-alpha-(1->3)-D-Glc-beta-(1->4)-D-Glc-alpha-1-diphospho-ditrans,octacis-undecaprenol + GDP-mannose <=> D-Man-beta-(1,4)- GlcA-beta-(1,2)-D-Man-alpha-(1,3)-D-Glc-beta-(1,4)-Glc-alpha-1-diphosphoundecaprenol + GDP  (cytosol)
   Genes: mik:FOE78_04005

62. 2-dehydro-L-idonate:NADP+ 5-oxidoreductase (rxn15833_c), EC 1.1.1.274
   2-Dehydro-D-galactonate + NADP <=> 2,5-diketo-D-gluconate + NADPH + H+  (cytosol)
   Genes: amyy:YIM_39670 or cig:E7741_01125

63. ATP:N-acetyl-D-glucosamine 1-phosphotransferase (rxn15882_c), EC 2.7.1.162
   ATP + N-Acetyl-beta-D-glucosamine <=> 2-acetamido-2-deoxy-1-O-phosphonato-alpha-D-glucopyranose + ADP + H+  (cytosol)
   Genes: bsto:C0V70_18545 or labp:FJ695_01545

64. 3'(2'),5'-BISPHOSPHATE-NUCLEOTIDASE-RXN (rxn32810_c), EC 3.1.3.7
   H2O + Adenosine 3-5-bisphosphate => Phosphate + AMP  (cytosol)
   Genes: kst:KSMBR1_2007 or dat:HRM2_10850

65. 4a-hydroxytetrahydrobiopterin hydro-lyase (rxn03236_c), EC 4.2.1.96
   4a-Hydroxytetrahydrobiopterin <=> Dihydrobiopterin + H2O  (cytosol)
   Genes: lmay:DPV73_19340

66. dTDPglucose 4-epimerase (rxn32605_c), EC 5.1.3.2
   dTDPglucose <=> dTDP-galactose  (cytosol)
   Genes: tig:THII_0054 or lmay:DPV73_05750 or lmay:DPV73_03120 or thb:N186_08950

67. Fructokinase (rxn33497_c), EC 2.7.1.1, 2.7.1.4
   ATP + D-Fructose <=> ADP + H+ + D-fructose-6-phosphate  (cytosol)
   Genes: bme:BMEI1779

68. 4-(phosphonooxy)threonine:NAD oxidoreductase (rxn11663_c), EC 1.1.1.262
   NAD + 4-(Phosphonooxy)-threonine => NADH + CO2 + 3-Amino-2-oxopropyl phosphate  (cytosol)
   Genes: lmay:DPV73_09865

69. (3R)-3-hydroxyacyl-CoA hydro-lyase (rxn16544_c), EC 4.2.1.119
   (R)-3-Hydroxyacyl-CoA <=> trans-2-Enoyl-CoA + H2O  (cytosol)
   Genes: htu:Htur_2338

70. Nicotinate Nucleotide Pyrophosphate Phosphoribosyltransferase Carboxylating (rxn31437_c)
   H+ + 5 PRPP + 3 Quinolinate => 13 CO + 6 PPi + 3 Nicotinate ribonucleotide  (cytosol)
   Genes: lmay:DPV73_10340

71. (5-L-Glutamyl)-Peptide:Se-Methylselenocysteine 5-Glutamyltransferase (rxn06817_c), EC 2.3.2.2
   Se-Methylselenocysteine + (5-L-Glutamyl)-peptide <=> 5-L-Glutamyl-Se-methylselenocysteine + Peptide  (cytosol)
   Genes: hpaz:K756_11830 or lmay:DPV73_13530

72. gamma-glutamyltranspeptidase family protein (rxn31675_c), EC 2.3.2.2
   Leukotriene C4 + H2O <=> LTD4 + 2-Aminoglutaric acid  (cytosol)
   Genes: hpaz:K756_11830 or lmay:DPV73_13530

73. Gamma Glutamyl Beta Aminopropiononitrile Amidohydrolase (rxn31443_c)
   2-Aminoglutaric acid + H+ + L-3-Cyanoalanine => gamma-Glutamyl-3-aminopropiononitrile + H2O + CO2  (cytosol)
   Genes: hpaz:K756_11830 or lmay:DPV73_13530

74. rxn07391 (rxn07391_c)
   beta-Carotene => Isorenieratene + 8 H+  (cytosol)
   Genes: lep:Lepto7376_3648

75. Se-Adenosylselenohomocysteine hydrolase (rxn03378_c), EC 3.3.1.1
   Se-Adenosylselenohomocysteine + H2O <=> Selenohomocysteine + Adenosine  (cytosol)
   Genes: lmay:DPV73_18645

76. ethanol:quinone oxidoreductase (rxn16323_c), EC 1.1.5.5
   Ethanol + Q <=> Acetaldehyde + QH2  (cytosol)
   Genes: izh:FEM41_11950

77. [enzyme]-S-sulfanylcysteine:tRNA-uridine sulfurtransferase(ATP-hydrolysing) (rxn14132_c), EC 2.8.1.4
   tRNA uridine + C15812 + ATP <=> tRNA containing s2U + C15811 + PPi + AMP  (cytosol)
   Genes: lmay:DPV73_16755

78. Acylphosphatase (rxn34191_c), EC 3.6.1.7
   H2O + 1,3-Bisphospho-D-glycerate => Phosphate + H+ + 3-Phosphoglycerate  (cytosol)
   Genes: lmay:DPV73_03075

79. Melibiose Galactohydrolase (Glc-A) (rxn34775_c)
   H2O + Melibiose <=> Galactose + ALPHA-D-GLUCOSE  (cytosol)
   Genes: lmay:DPV73_00570

80. 4-amino-4-deoxy-alpha-L-arabinopyranosyl ditrans,octacis-undecaprenyl phosphate:KDO2-lipid A 4-amino-4-deoxy-alpha-L-arabinopyranosyltransferase (rxn16623_c), EC 2.4.2.43
   kdo2-lipid a + Undecaprenyl phosphate alpha-L-Ara4N <=> alpha-Kdo-(2->4)-alpha-Kdo-(2->6)-[4-P-L-Ara4N]-lipid A + (2Z,6Z,10Z,14Z,18Z,22Z,26Z,30Z,34E,38E)-3,7,11,15,19,23,27,31,35,39,43-undecamethyltetratetraconta-2,6,10,14,18,22,26,30,34,38,42-undecaen-1-yl phosphate  (cytosol)
   Genes: rox:BV494_08890

81. UDP-glucose:ditrans,octacis-undecaprenyl-phosphate glucose phosphotransferase (rxn16485_c), EC 2.7.8.31
   (2Z,6Z,10Z,14Z,18Z,22Z,26Z,30Z,34E,38E)-3,7,11,15,19,23,27,31,35,39,43-undecamethyltetratetraconta-2,6,10,14,18,22,26,30,34,38,42-undecaen-1-yl phosphate + UDP-glucose <=> alpha-D-Glucopyranosyl-diphospho-ditrans,octacis-undecaprenol + UMP  (cytosol)
   Genes: bbt:BBta_1068 or psu:Psesu_2996

82. Undecaprenyl Phosphate-Alpha-L-Ara4N Transferase (rxn22826_c), EC 2.4.2.43
   Lipid IV(A) + Undecaprenyl phosphate alpha-L-Ara4N <=> Lipid IIA + (2Z,6Z,10Z,14Z,18Z,22Z,26Z,30Z,34E,38E)-3,7,11,15,19,23,27,31,35,39,43-undecamethyltetratetraconta-2,6,10,14,18,22,26,30,34,38,42-undecaen-1-yl phosphate  (cytosol)
   Genes: rox:BV494_08890

83. Undecaprenyl Phosphate-Alpha-L-Ara4N Transferase (rxn22827_c), EC 2.4.2.43
   kdo2-lipid iva + Undecaprenyl phosphate alpha-L-Ara4N <=> 4'-alpha-L-Ara4N-alpha-KDO-(2->4)-alpha-KDO-(2->6)-lipid IVA + (2Z,6Z,10Z,14Z,18Z,22Z,26Z,30Z,34E,38E)-3,7,11,15,19,23,27,31,35,39,43-undecamethyltetratetraconta-2,6,10,14,18,22,26,30,34,38,42-undecaen-1-yl phosphate  (cytosol)
   Genes: rox:BV494_08890

84. Histidinol dehydrogenase (rxn28381_c), EC 1.1.1.23
   H2O + 2 NAD + L-Histidinol <=> 2 NADH + 3 H+ + L-Histidine  (cytosol)
   Genes: lmay:DPV73_12105

85. 1.3.1.10-RXN (rxn37889_c), EC 1.3.1.104, 1.3.1.39
   Acyl-[acyl-carrier protein] + NADP <=> trans-2,3-Dehydroacyl-[acyl-carrier protein] + NADPH + H+  (cytosol)
   Genes: lkm:EFP84_19320

86. Protein N6 Octanoyl Lysine Sulfur Sulfurtransferase (rxn31528_c)
   2 S + S-Adenosyl-L-methionine + Protein N6-(octanoyl)lysine <=> L-Methionine + H+ + 5'-Deoxyadenosine + Protein N6-(lipoyl)lysine  (cytosol)
   Genes: lmay:DPV73_14380

87. GDP-mannose:D-Glc-beta-(1->4)-Glc-alpha-1-diphospho-ditrans,octacis-undecaprenol 3-alpha-mannosyltransferase (rxn16581_c), EC 2.4.1.252
   D-Glc-beta-(1->4)-Glc-alpha-1-diphospho-ditrans,octacis-undecaprenol + GDP-mannose <=> D-Man-alpha-(1->3)-D-Glc-beta-(1->4)-D-Glc-alpha-1-diphospho-ditrans,octacis-undecaprenol + GDP  (cytosol)
   Genes: fes:HER31_17020

88. DNA replication (dna_rxn)
   dATP + 0.5 dCTP + TTP + 0.5 dGTP + 4 ATP + H2O => DNA replication + 4 ADP + 4 Phosphate + PPi  (cytosol)

89. L-Aspartate:ammonia ligase (ADP-forming) (rxn00339_c), EC 6.3.1.4
   ATP + NH3 + L-Aspartate => L-Asparagine + ADP + Phosphate + H+  (cytosol)

90. Deoxycytidine kinase (rxn38868_c), EC 2.7.1.74
   ATP + Deoxycytidine => H+ + dCMP + dGDP  (cytosol)

91. Teichoic acid biosynthesis (teichoicacid_rxn)
   CDPglycerol + N-Acetyl-beta-D-mannosaminyl-1,4-N-acetyl-D- glucosaminyldiphosphoundecaprenol => Teichoic acid + CMP  (cytosol)

92. Gram positive cell wall biosynthesis (GmPos_cellwall)
   0.05 Teichoic acid + 1.5 generic peptidoglycan (mass) => Cell Wall polymer  (cytosol)

93. myristoyl-UDP-glucosyltransferase (monoglucosyl) (rxn10281_c)
   1,2-Diacyl-sn-glycerol ditetradecanoyl + UDP-glucose <=> UDP + Monoglucosyl-1,2 dimyristoylglycerol  (cytosol)

94. myristoyl-UDP-glucosyltransferase (diglucosyl) (rxn10272_c)
   UDP-glucose + Monoglucosyl-1,2 dimyristoylglycerol <=> UDP + Diglucosyl-1,2 dimyristoylglycerol  (cytosol)

95. palmitoyl-UDP-glucosyltransferase (monoglucosyl) (rxn10280_c)
   1,2-Diacyl-sn-glycerol dihexadecanoyl + UDP-glucose <=> UDP + Monoglucosyl-1,2 dipalmitoylglycerol  (cytosol)

96. palmitoyl-UDP-glucosyltransferase (diglucosyl) (rxn10271_c)
   UDP-glucose + Monoglucosyl-1,2 dipalmitoylglycerol <=> UDP + Diglucosyl-1,2 dipalmitoylglycerol  (cytosol)

97. RNA transcription (rna_rxn)
   0.5 CTP + 0.5 UTP + 2 ATP + 0.5 GTP + H2O => RNA transcription + 2 ADP + 2 Phosphate + PPi  (cytosol)

98. alcohol dehydrogenase [NAD(P)+] (rxn35958_c), EC 1.1.1.71
   NAD + H+ + Fenchyl alcohol <=> (R)-(+)-Citronellal + NADH  (cytosol)

99. Aldehyde Dehydrogenase [Nad(P)+] (rxn36480_c), EC 1.2.1.5
   H2O + NAD + (R)-(+)-Citronellal <=> NADH + Decanoate  (cytosol)

100. Peptidoglycan synthesis (peptidoglycan_rxn)
   Undecaprenyl-diphospho-N-acetylmuramoyl-(N-acetylglucosamine)-L-alanyl-gamma-D-glutamyl-L-lysyl-D-alanyl-D-alanine + Undecaprenyl-diphospho-N-acetylmuramoyl--N-acetylglucosamine-L-ala-D-glu-meso-2-6-diaminopimeloyl-D-ala-D-ala + 4 ATP + H2O => generic peptidoglycan (mass) + Bactoprenyl diphosphate + 0.5 D-Alanine + 4 ADP + 4 Phosphate  (cytosol)

101. Gram negative cell wall biosynthesis (GmNeg_cellwall)
   0.05 generic peptidoglycan (mass) + 2 lipopolysaccharide (Ecoli) => Cell Wall polymer  (cytosol)

102. nitrite oxidase (rxn14184_c)
   O2 + 2 Nitrite => 2 H+ + 2 Nitrate  (cytosol)

103. diacylglycerol kinase (n-C16:0) (rxn34879_c), EC 2.7.1.107
   ATP + 1,2-Diacyl-sn-glycerol dihexadecanoyl <=> 1,2-dihexadecanoyl-sn-glycerol 3-phosphate + ADP  (cytosol)

104. CDP-Diacylglycerol pyrophostatase (n-C16:0) (rxn08202_c), EC 3.6.1.26
   CDP-1,2-dihexadecanoylglycerol + H2O <=> CMP + H+ + 1,2-dihexadecanoyl-sn-glycerol 3-phosphate  (cytosol)

105. palmitoyl-1-acylglycerol-3-phosphate O-acyltransferase (rxn10211_c), EC 2.3.1.51
   Palmitoyl-CoA + 1-hexadecanoyl-sn-glycerol 3-phosphate <=> CoA + 1,2-dihexadecanoyl-sn-glycerol 3-phosphate  (cytosol)

106. Lipopolysaccharide synthesis (Ecoli) (rxn10088_c)
   2 UDP-glucose + 4 H+ + 2 CDPethanolamine + 3 CMP-KDO + kdo2-lipid a + 3 ADP-L-glycero-D-manno-heptose <=> lipopolysaccharide (Ecoli) + 3 ADP + 2 UDP + 3 CMP + 2 CDP  (cytosol)

107. mevalonate kinase (utp) (rxn09614_c)
   UTP + Mevalonic acid <=> UDP + H+ + 5-phosphomevalonate  (cytosol)

108. Sodium Pump (rxn18910_c), EC 3.6.3.9, 7.2.2.l
   H2O [extracellular] + ATP [cytosol] + 2 K+ [extracellular] + 3 Na+ [extracellular] <=> ADP [cytosol] + Phosphate [cytosol] + H+ [cytosol] + 2 K+ [cytosol] + 3 Na+ [cytosol]